Organism: Williopsis jadinii. Proteins placed by automatic annotation (unreviewed entries).

Sub-pathway: L-valine from pyruvate
Step 1 of 4: acetolactate synthase (EC 2.2.1.6). Genes: CYBJADRAFT_13238 (A0A1E4SAH0)
  2 pyruvate + H(+) = (2S)-2-acetolactate + CO2 [RHEA:25249]
Step 3 of 4: dihydroxy-acid dehydratase (EC 4.2.1.9). Genes: CYBJADRAFT_178203 (A0A0H5C224)
  (2R)-2,3-dihydroxy-3-methylbutanoate = 3-methyl-2-oxobutanoate + H2O [RHEA:24809]
  (2R,3R)-2,3-dihydroxy-3-methylpentanoate = (S)-3-methyl-2-oxopentanoate + H2O [RHEA:27694]

Not placed at a step:
Other members. Genes: CYBJADRAFT_174381 (A0A0H5C2L8), CYBJADRAFT_160122 (A0A0H5CAK7)

Pathway: L-valine biosynthesis (amino-acid biosynthesis) in Williopsis jadinii.
